MapMan bin: External stimuli response > gravity > sensing and signalling > ubiquitin protein ligase (SGR9)
Species: Panicum hallii
Database: MapMan bin assignment (PLAZA 5.0)
Identifier: 26.3.1.1
Parent bin: External stimuli response > gravity > sensing and signalling

Genes assigned to this bin (1):
- Pahal.3G282950
